# Nitrogen metabolism - Rhodoferax mekongensis
KEGG pathway rmk00910
Organism: Rhodoferax mekongensis (Prokaryotes > Bacteria > Betaproteobacteria > Rhodoferax)
Genes are placed on KEGG's reference pathway by orthology. The organism may not use every step.
Class: Metabolism > Energy metabolism

[Assimilatory nitrate reduction, nitrate => ammonia (module M00531, complete in this genome)]
Step 1: Nitrate <=> Nitrite. Nitrite + Acceptor + H2O <=> Nitrate + Reduced acceptor (R00798, EC 1.7.99.-). Catalysed by assimilatory nitrate reductase catalytic subunit: RAN89_15795.
Step 2: Nitrite => Ammonia. Ammonia + 3 NAD+ + 2 H2O <=> Nitrite + 3 NADH + 3 H+ (R00787, EC 1.7.1.4). Catalysed by nitrite reductase [NAD(P)H] small subunit: nirD (RAN89_15790); nitrite reductase [NAD(P)H] large subunit: nirB (RAN89_15780). Alternatively: Ammonia + 3 NADP+ + 2 H2O <=> Nitrite + 3 NADPH + 3 H+ (R00789, EC 1.7.1.4). Catalysed by nitrite reductase [NAD(P)H] small subunit: nirD; nitrite reductase [NAD(P)H] large subunit: nirB.

[Further reactions]
  Ammonia => L-Glutamine. ATP + L-Glutamate + Ammonia <=> ADP + Orthophosphate + L-Glutamine (R00253, EC 6.3.1.2). Catalysed by glutamine synthetase: RAN89_06800, glnA (RAN89_09575), RAN89_13020, RAN89_13050.
  L-Glutamate <=> Ammonia. L-Glutamate + NAD+ + H2O <=> 2-Oxoglutarate + Ammonia + NADH + H+ (R00243, EC 1.4.1.3). Catalysed by glutamate dehydrogenase (NAD(P)+): RAN89_15625.
  L-Glutamate <=> Ammonia. L-Glutamate + NADP+ + H2O <=> 2-Oxoglutarate + Ammonia + NADPH + H+ (R00248, EC 1.4.1.13, 1.4.1.3). Catalysed by glutamate dehydrogenase (NAD(P)+): RAN89_15625; glutamate synthase (NADPH) large chain: RAN89_07100; glutamate synthase (NADPH) small chain: RAN89_07105.
  L-Glutamine => L-Glutamate. 2 L-Glutamate + NADP+ <=> L-Glutamine + 2-Oxoglutarate + NADPH + H+ (R00114, EC 1.4.1.13). Catalysed by glutamate synthase (NADPH) large chain: RAN89_07100; glutamate synthase (NADPH) small chain: RAN89_07105.
  CO2 => HCO3-. HCO3- + H+ <=> CO2 + H2O (R10092, EC 4.2.1.1). Catalysed by carbonic anhydrase: can (RAN89_18515); carbonic anhydrase: RAN89_18145; carbonic anhydrase: RAN89_15405.
  HCO3- + Cyanate => Carbamate. Cyanate + H+ + HCO3- <=> CO2 + Carbamate (R03546, EC 4.2.1.104). Catalysed by cyanate lyase: cynS (RAN89_03045).
  2-Nitropropane => Nitrite. Ethylnitronate + Oxygen + Reduced FMN <=> Acetaldehyde + Nitrite + FMN + H2O (R00025, EC 1.13.12.16). Catalysed by nitronate monooxygenase: RAN89_10725, RAN89_14830, RAN89_16245.

[Other genes on the map]
  RAN89_03030: CmpA/NrtA family ABC transporter substrate-binding protein [K15576]
  RAN89_15765: CmpA/NrtA family ABC transporter substrate-binding protein [K15576]
  ntrB (RAN89_03035): (GenBank) nitrate ABC transporter permease [K15577]
  ntrB (RAN89_15770): (GenBank) nitrate ABC transporter permease [K15577]
  RAN89_03040: ABC transporter ATP-binding protein [K15578; EC 7.3.2.4]
  RAN89_15775: ABC transporter ATP-binding protein [K15578; EC 7.3.2.4]

[Modules complete in this genome]
  Assimilatory nitrate reduction, nitrate => ammonia (M00531)
